One subsystem of EMBL GEMs Geodermatophilus soli DSM 45843, a genome-scale metabolic model of Geodermatophilus soli DSM 45843: 3 reactions and 9 genes.
The model file names no subsystems; reactions are grouped by the subsystem or pathway that their identifiers have in BiGG, VMH, KEGG or MetaCyc, so a group may be only a fragment of its pathway.

- ATP + CoA + Propionate (n-C3:0) -> AMP + Propanoyl-CoA + Diphosphate in the cytosol. Acetyl-CoA synthase (propionate) (EC 6.2.1.17), encoded by WP_091243832.1 or WP_091246093.1.
- ATP + Bicarbonate + Propanoyl-CoA -> ADP + H+ + (S)-Methylmalonyl-CoA + Phosphate in the cytosol. Propionyl-CoA carboxylase (EC 6.4.1.3), encoded by (WP_091243431.1 and WP_091246727.1) or (WP_091244436.1 and WP_091246863.1) or (WP_091244442.1 and WP_091248984.1) or (WP_091246727.1 and WP_091246863.1).
- CoA + NAD+ + (S)-Methylmalonate semialdehyde -> CO2 + NADH + Propanoyl-CoA in the cytosol. (S)-Methylmalonate semialdehyde:NAD+ oxidoreductase (CoA-propanoylating) (EC 1.2.1.27), encoded by WP_091241650.1.

Subsystem: Propanoate metabolism